Organism: Utricularia gibba
Source: MapMan bin assignment (PLAZA 5.0)

Genes assigned to this bin (2):
- unitig_8.g3667
- unitig_26.g9461

MapMan bin: Cell cycle organisation > mitosis and meiosis > sister chromatid separation > cohesin dissociation > centromeric cohesion protection factor (SGO)
Identifier: 13.3.4.4.2
Parent bin: Cell cycle organisation > mitosis and meiosis > sister chromatid separation > cohesin dissociation
